One subsystem of EMBL GEMs Pseudomonas psychrotolerans PRS08 11306, a genome-scale metabolic model of Pseudomonas psychrotolerans PRS08 11306: 122 reactions and 59 genes.
The model file names no subsystems; reactions are grouped by the subsystem or pathway that their identifiers have in BiGG, VMH, KEGG or MetaCyc, so a group may be only a fragment of its pathway.

1. 3-oxoacyl-[acyl-carrier-protein] reductase (n-C4:0), EC 1.1.1.100
   Acetoacetyl-ACP + H+ + NADPH ⇌ (3R)-3-Hydroxyacyl-[acyl-carrier protein] + NADP+  (cytosol)
   Genes: WP_058768606.1 or WP_058777110.1 or WP_074528608.1 or WP_074528985.1 or WP_074529773.1

2. 3-hydroxyacyl-[acyl-carrier-protein] dehydratase (n-C4:0), EC 4.2.1.58
   (3R)-3-Hydroxyacyl-[acyl-carrier protein] → But-2-enoyl-[acyl-carrier protein] + H2O  (cytosol)
   Genes: WP_058761548.1 or WP_058761990.1

3. Enoyl-[acyl-carrier-protein] reductase (NADH) (n-C4:0), EC 2.3.1.-
   But-2-enoyl-[acyl-carrier protein] + H+ + NADH → Butyryl-ACP (n-C4:0ACP) + NAD+  (cytosol)
   Genes: WP_058765313.1

4. 3-oxoacyl-[acyl-carrier-protein] synthase (n-C6:0), EC 2.3.1.86
   Butyryl-ACP (n-C4:0ACP) + H+ + Malonyl-[acyl-carrier protein] → 3-Oxohexanoyl-[acyl-carrier protein] + Acyl carrier protein + CO2  (cytosol)
   Genes: WP_058761547.1 or WP_058764599.1 or WP_058773520.1 or WP_074528669.1 or WP_074528671.1

5. 3-oxoacyl-[acyl-carrier-protein] reductase (n-C6:0), EC 2.3.1.86
   3-Oxohexanoyl-[acyl-carrier protein] + H+ + NADPH ⇌ (R)-3-Hydroxyhexanoyl-[acyl-carrier protein] + NADP+  (cytosol)
   Genes: WP_058768606.1 or WP_058777110.1 or WP_074528608.1 or WP_074528985.1 or WP_074529773.1

6. 3-hydroxyacyl-[acyl-carrier-protein] dehydratase (n-C6:0), EC 4.2.1.59
   (R)-3-Hydroxyhexanoyl-[acyl-carrier protein] → H2O + Trans-Hex-2-enoyl-[acyl-carrier protein]  (cytosol)
   Genes: WP_058761548.1 or WP_058761990.1

7. Enoyl-[acyl-carrier-protein] reductase (NADH) (n-C6:0), EC 2.3.1.-
   H+ + NADH + Trans-Hex-2-enoyl-[acyl-carrier protein] → Hexanoyl-ACP (n-C6:0ACP) + NAD+  (cytosol)
   Genes: WP_058765313.1

8. 3-oxoacyl-[acyl-carrier-protein] synthase (n-C8:0), EC 2.3.1.86
   H+ + Hexanoyl-ACP (n-C6:0ACP) + Malonyl-[acyl-carrier protein] → 3-Oxooctanoyl-[acyl-carrier protein] + Acyl carrier protein + CO2  (cytosol)
   Genes: WP_058761547.1 or WP_058764599.1 or WP_058773520.1 or WP_074528669.1 or WP_074528671.1

9. 3-oxoacyl-[acyl-carrier-protein] reductase (n-C8:0), EC 2.3.1.86
   3-Oxooctanoyl-[acyl-carrier protein] + H+ + NADPH ⇌ (R)-3-Hydroxyoctanoyl-[acyl-carrier protein] + NADP+  (cytosol)
   Genes: WP_058768606.1 or WP_058777110.1 or WP_074528608.1 or WP_074528985.1 or WP_074529773.1

10. 3-hydroxyacyl-[acyl-carrier-protein] dehydratase (n-C8:0), EC 4.2.1.59
   (R)-3-Hydroxyoctanoyl-[acyl-carrier protein] → H2O + Trans-Oct-2-enoyl-[acyl-carrier protein]  (cytosol)
   Genes: WP_058761548.1 or WP_058761990.1

11. Enoyl-[acyl-carrier-protein] reductase (NADH) (n-C8:0), EC 2.3.1.-
   H+ + NADH + Trans-Oct-2-enoyl-[acyl-carrier protein] → NAD+ + Octanoyl-ACP (n-C8:0ACP)  (cytosol)
   Genes: WP_058765313.1

12. 3-oxoacyl-[acyl-carrier-protein] synthase (n-C10:0), EC 2.3.1.86
   H+ + Malonyl-[acyl-carrier protein] + Octanoyl-ACP (n-C8:0ACP) → 3-Oxodecanoyl-[acyl-carrier protein] + Acyl carrier protein + CO2  (cytosol)
   Genes: WP_058761547.1 or WP_058764599.1 or WP_058773520.1 or WP_074528669.1 or WP_074528671.1

13. 3-oxoacyl-[acyl-carrier-protein] reductase (n-C10:0), EC 2.3.1.86
   3-Oxodecanoyl-[acyl-carrier protein] + H+ + NADPH ⇌ (R)-3-Hydroxydecanoyl-[acyl-carrier protein] + NADP+  (cytosol)
   Genes: WP_058768606.1 or WP_058777110.1 or WP_074528608.1 or WP_074528985.1 or WP_074529773.1

14. 3-hydroxyacyl-[acyl-carrier-protein] dehydratase (n-C10:0), EC 4.2.1.59
   (R)-3-Hydroxydecanoyl-[acyl-carrier protein] → H2O + Trans-Dec-2-enoyl-[acyl-carrier protein]  (cytosol)
   Genes: WP_058761548.1 or WP_058761990.1

15. Enoyl-[acyl-carrier-protein] reductase (NADH) (n-C10:0), EC 2.3.1.-
   H+ + NADH + Trans-Dec-2-enoyl-[acyl-carrier protein] → Decanoyl-ACP (n-C10:0ACP) + NAD+  (cytosol)
   Genes: WP_058765313.1

16. 3-oxoacyl-[acyl-carrier-protein] synthase (n-C12:0), EC 2.3.1.86
   Decanoyl-ACP (n-C10:0ACP) + H+ + Malonyl-[acyl-carrier protein] → 3-Oxododecanoyl-[acyl-carrier protein] + Acyl carrier protein + CO2  (cytosol)
   Genes: WP_058761547.1 or WP_058764599.1 or WP_058773520.1 or WP_074528669.1 or WP_074528671.1

17. 3-oxoacyl-[acyl-carrier-protein] reductase (n-C12:0), EC 2.3.1.86
   3-Oxododecanoyl-[acyl-carrier protein] + H+ + NADPH ⇌ (R)-3-Hydroxydodecanoyl-[acyl-carrier protein] + NADP+  (cytosol)
   Genes: WP_058768606.1 or WP_058777110.1 or WP_074528608.1 or WP_074528985.1 or WP_074529773.1

18. 3-hydroxyacyl-[acyl-carrier-protein] dehydratase (n-C12:0), EC 4.2.1.59
   (R)-3-Hydroxydodecanoyl-[acyl-carrier protein] → H2O + Trans-Dodec-2-enoyl-[acyl-carrier protein]  (cytosol)
   Genes: WP_058761548.1 or WP_058761990.1

19. Enoyl-[acyl-carrier-protein] reductase (NADH) (n-C12:0), EC 2.3.1.-
   H+ + NADH + Trans-Dodec-2-enoyl-[acyl-carrier protein] → Dodecanoyl-ACP (n-C12:0ACP) + NAD+  (cytosol)
   Genes: WP_058765313.1

20. 3-oxoacyl-[acyl-carrier-protein] synthase (n-C14:0), EC 2.3.1.86
   Dodecanoyl-ACP (n-C12:0ACP) + H+ + Malonyl-[acyl-carrier protein] → 3-Oxotetradecanoyl-[acyl-carrier protein] + Acyl carrier protein + CO2  (cytosol)
   Genes: WP_058761547.1 or WP_058764599.1 or WP_058773520.1 or WP_074528669.1 or WP_074528671.1

21. 3-oxoacyl-[acyl-carrier-protein] reductase (n-C14:0), EC 2.3.1.86
   3-Oxotetradecanoyl-[acyl-carrier protein] + H+ + NADPH ⇌ (R)-3-Hydroxytetradecanoyl-[acyl-carrier protein] + NADP+  (cytosol)
   Genes: WP_058768606.1 or WP_058777110.1 or WP_074528608.1 or WP_074528985.1 or WP_074529773.1

22. 3-hydroxyacyl-[acyl-carrier-protein] dehydratase (n-C14:0), EC 4.2.1.59
   (R)-3-Hydroxytetradecanoyl-[acyl-carrier protein] → H2O + Trans-Tetradec-2-enoyl-[acyl-carrier protein]  (cytosol)
   Genes: WP_058761548.1 or WP_058761990.1

23. Enoyl-[acyl-carrier-protein] reductase (NADH) (n-C14:0), EC 2.3.1.-
   H+ + NADH + Trans-Tetradec-2-enoyl-[acyl-carrier protein] → Myristoyl-ACP (n-C14:0ACP) + NAD+  (cytosol)
   Genes: WP_058765313.1

24. 3-oxoacyl-[acyl-carrier-protein] synthase (n-C16:0), EC 2.3.1.86
   H+ + Malonyl-[acyl-carrier protein] + Myristoyl-ACP (n-C14:0ACP) → 3-Oxohexadecanoyl-[acyl-carrier protein] + Acyl carrier protein + CO2  (cytosol)
   Genes: WP_058761547.1 or WP_058764599.1 or WP_058773520.1 or WP_074528669.1 or WP_074528671.1

25. 3-oxoacyl-[acyl-carrier-protein] reductase (n-C16:0), EC 2.3.1.86
   3-Oxohexadecanoyl-[acyl-carrier protein] + H+ + NADPH ⇌ R-3-hydroxypalmitoyl-[acyl-carrier protein] + NADP+  (cytosol)
   Genes: WP_058768606.1 or WP_058777110.1 or WP_074528608.1 or WP_074528985.1 or WP_074529773.1

26. 3-hydroxyacyl-[acyl-carrier-protein] dehydratase (n-C16:0), EC 4.2.1.59
   R-3-hydroxypalmitoyl-[acyl-carrier protein] → H2O + Trans-Hexadec-2-enoyl-[acyl-carrier protein]  (cytosol)
   Genes: WP_058761548.1 or WP_058761990.1

27. Enoyl-[acyl-carrier-protein] reductase (NADH) (n-C16:0), EC 1.3.1.9
   H+ + NADH + Trans-Hexadec-2-enoyl-[acyl-carrier protein] → NAD+ + Palmitoyl-ACP (n-C16:0ACP)  (cytosol)
   Genes: WP_058765313.1

28. 3-oxoacyl-[acyl-carrier-protein] synthase (n-C18:0), EC 2.3.1.41
   H+ + Malonyl-[acyl-carrier protein] + Palmitoyl-ACP (n-C16:0ACP) → 3-Oxooctadecanoyl-[acyl-carrier protein] + Acyl carrier protein + CO2  (cytosol)
   Genes: WP_058761547.1 or WP_058773520.1 or WP_074528669.1 or WP_074528671.1

29. 3-oxoacyl-[acyl-carrier-protein] reductase (n-C18:0), EC 1.1.1.100
   3-Oxooctadecanoyl-[acyl-carrier protein] + H+ + NADPH ⇌ (R)-3-Hydroxyoctadecanoyl-[acyl-carrier protein] + NADP+  (cytosol)
   Genes: WP_058768606.1 or WP_058777110.1 or WP_074528608.1 or WP_074528985.1 or WP_074529773.1

30. 3-hydroxyacyl-[acyl-carrier-protein] dehydratase (n-C18:0), EC 4.2.1.61
   (R)-3-Hydroxyoctadecanoyl-[acyl-carrier protein] → H2O + Trans-octadec-2-enoyl-[acyl-carrier protein]  (cytosol)
   Genes: WP_058761548.1 or WP_058761990.1

31. Enoyl-[acyl-carrier-protein] reductase (NADH) (n-C18:0), EC 1.3.1.9
   H+ + NADH + Trans-octadec-2-enoyl-[acyl-carrier protein] → NAD+ + Octadecanoyl-ACP (n-C18:0ACP)  (cytosol)
   Genes: WP_058765313.1

32. Enoyl-[acyl-carrier-protein] reductase (NADPH) (n-C18:0), EC 1.3.1.10
   H+ + NADPH + Trans-octadec-2-enoyl-[acyl-carrier protein] → NADP+ + Octadecanoyl-ACP (n-C18:0ACP)  (cytosol)
   Genes: WP_058765313.1

33. Acyl-[acyl-carrier-protein] synthetase (n-C14:0), EC 6.2.1.20
   Acyl carrier protein + ATP + Tetradecanoate (n-C14:0) → AMP + Myristoyl-ACP (n-C14:0ACP) + Diphosphate  (cytosol)
   Genes: WP_074528900.1 or WP_074528987.1

34. Fatty-acyl-ACP hydrolase, EC 3.1.2.14
   H2O + Myristoyl-ACP (n-C14:0ACP) → Acyl carrier protein + H+ + Tetradecanoate (n-C14:0)  (cytosol)
   Genes: WP_074529286.1

35. Acyl-[acyl-carrier-protein] synthetase  (n-C14:1), EC 6.2.1.20
   Acyl carrier protein + ATP + Tetradecenoate (n-C14:1) → AMP + Diphosphate + Cis-tetradec-7-enoyl-[acyl-carrier protein] (n-C14:1)  (cytosol)
   Genes: WP_074528900.1 or WP_074528987.1

36. 3-oxoacyl-[acyl-carrier-protein] synthase (n-C16:1), EC 2.3.1.41
   H+ + Malonyl-[acyl-carrier protein] + Cis-tetradec-7-enoyl-[acyl-carrier protein] (n-C14:1) → 3-oxo-cis-palm-9-eoyl-[acyl-carrier protein] + Acyl carrier protein + CO2  (cytosol)
   Genes: WP_058761547.1 or WP_058773520.1 or WP_074528669.1

37. 3-oxoacyl-[acyl-carrier-protein] reductase (n-C16:1), EC 1.1.1.100
   3-oxo-cis-palm-9-eoyl-[acyl-carrier protein] + H+ + NADPH → (R)-3-hydroxy-cis-palm-9-eoyl-[acyl-carrier protein] + NADP+  (cytosol)
   Genes: WP_058768606.1 or WP_058777110.1 or WP_074528608.1 or WP_074528985.1 or WP_074529773.1

38. 3-hydroxyacyl-[acyl-carrier-protein] dehydratase (n-C16:1), EC 4.2.1.61
   (R)-3-hydroxy-cis-palm-9-eoyl-[acyl-carrier protein] → H2O + Trans-3-cis-9-palmitoleoyl-[acyl-carrier protein]  (cytosol)
   Genes: WP_058761548.1 or WP_058761990.1

39. Enoyl-[acyl-carrier-protein] reductase (NADH) (n-C16:1), EC 1.3.1.9
   H+ + NADH + Trans-3-cis-9-palmitoleoyl-[acyl-carrier protein] → Cis-hexadec-9-enoyl-[acyl-carrier protein] (n-C16:1) + NAD+  (cytosol)
   Genes: WP_058765313.1

40. 3-oxoacyl-[acyl-carrier-protein] synthase (n-C18:1), EC 2.3.1.179
   H+ + Cis-hexadec-9-enoyl-[acyl-carrier protein] (n-C16:1) + Malonyl-[acyl-carrier protein] → 3-oxo-cis-vacc-11-enoyl-[acyl-carrier protein] + Acyl carrier protein + CO2  (cytosol)
   Genes: WP_058761547.1 or WP_058773520.1 or WP_074528669.1 or WP_074528671.1

41. 3-oxoacyl-[acyl-carrier-protein] reductase (n-C18:1), EC 1.1.1.100
   3-oxo-cis-vacc-11-enoyl-[acyl-carrier protein] + H+ + NADPH → (R)-3-hydroxy-cis-vacc-11-enoyl-[acyl-carrier protein] + NADP+  (cytosol)
   Genes: WP_058768606.1 or WP_058777110.1 or WP_074528608.1 or WP_074528985.1 or WP_074529773.1

42. 3-hydroxyacyl-[acyl-carrier-protein] dehydratase (n-C18:1), EC 4.2.1.61
   (R)-3-hydroxy-cis-vacc-11-enoyl-[acyl-carrier protein] → H2O + Trans-3-cis-11-vacceoyl-[acyl-carrier protein]  (cytosol)
   Genes: WP_058761548.1 or WP_058761990.1

43. Enoyl-[acyl-carrier-protein] reductase (NADH) (n-C18:1), EC 1.3.1.9
   H+ + NADH + Trans-3-cis-11-vacceoyl-[acyl-carrier protein] → NAD+ + Cis-octadec-11-enoyl-[acyl-carrier protein] (n-C18:1)  (cytosol)
   Genes: WP_058765313.1

44. Enoyl-[acyl-carrier-protein] reductase (NADPH) (n-C18:1), EC 1.3.1.10
   H+ + NADPH + Trans-3-cis-11-vacceoyl-[acyl-carrier protein] → NADP+ + Cis-octadec-11-enoyl-[acyl-carrier protein] (n-C18:1)  (cytosol)
   Genes: WP_058765313.1

45. Acyl-[acyl-carrier-protein] synthetase  (n-C16:0), EC 6.2.1.20
   Acyl carrier protein + ATP + Hexadecanoate (n-C16:0) → AMP + Palmitoyl-ACP (n-C16:0ACP) + Diphosphate  (cytosol)
   Genes: WP_074528900.1 or WP_074528987.1

46. Fatty-acyl-ACP hydrolase, EC 3.1.2.14
   H2O + Palmitoyl-ACP (n-C16:0ACP) → Acyl carrier protein + H+ + Hexadecanoate (n-C16:0)  (cytosol)
   Genes: WP_074529286.1

47. Acyl-[acyl-carrier-protein] synthetase  (n-C16:1)
   Acyl carrier protein + ATP + Hexadecenoate (n-C16:1) → AMP + Cis-hexadec-9-enoyl-[acyl-carrier protein] (n-C16:1) + Diphosphate  (cytosol)
   Genes: WP_074528900.1 or WP_074528987.1

48. Fatty-acyl-ACP hydrolase, EC 3.1.2.14
   H2O + Cis-hexadec-9-enoyl-[acyl-carrier protein] (n-C16:1) → Acyl carrier protein + H+ + Hexadecenoate (n-C16:1)  (cytosol)
   Genes: WP_074529286.1

49. Acyl-[acyl-carrier-protein] synthetase  (n-C18:1)
   Acyl carrier protein + ATP + Octadecenoate (n-C18:1) → AMP + Cis-octadec-11-enoyl-[acyl-carrier protein] (n-C18:1) + Diphosphate  (cytosol)
   Genes: WP_074528900.1 or WP_074528987.1

50. Acyl-[acyl-carrier-protein] synthetase  (n-C18:0), EC 6.2.1.20
   Acyl carrier protein + ATP + Octadecanoate (n-C18:0) → AMP + Octadecanoyl-ACP (n-C18:0ACP) + Diphosphate  (cytosol)
   Genes: WP_074528900.1 or WP_074528987.1

51. Acyl-[acyl-carrier-protein] synthetase  (n-C12:0), EC 6.2.1.
   Acyl carrier protein + ATP + Dodecanoate (n-C12:0) → AMP + Dodecanoyl-ACP (n-C12:0ACP) + Diphosphate  (cytosol)
   Genes: WP_074528900.1 or WP_074528987.1

52. Fatty-acyl-ACP hydrolase, EC 3.1.2.21
   Dodecanoyl-ACP (n-C12:0ACP) + H2O → Acyl carrier protein + Dodecanoate (n-C12:0) + H+  (cytosol)
   Genes: WP_074529286.1

53. Acyl-[acyl-carrier-protein] synthetase  (n-C10:0), EC 6.2.1.20
   Acyl carrier protein + ATP + Decanoate (n-C10:0) → AMP + Decanoyl-ACP (n-C10:0ACP) + Diphosphate  (cytosol)
   Genes: WP_074528900.1 or WP_074528987.1

54. Fatty-acyl-ACP hydrolase, EC 3.1.2.21
   Decanoyl-ACP (n-C10:0ACP) + H2O → Acyl carrier protein + Decanoate (n-C10:0) + H+  (cytosol)
   Genes: WP_074529286.1

55. Acyl-[acyl-carrier-protein] synthetase  (n-C8:0), EC 6.2.1.
   Acyl carrier protein + ATP + Octanoate (n-C8:0) → AMP + Octanoyl-ACP (n-C8:0ACP) + Diphosphate  (cytosol)
   Genes: WP_074528900.1 or WP_074528987.1

56. Fatty-acyl-ACP hydrolase, EC 3.1.2.21
   H2O + Octanoyl-ACP (n-C8:0ACP) → Acyl carrier protein + H+ + Octanoate (n-C8:0)  (cytosol)
   Genes: WP_074529286.1

57. Enoyl-[acyl-carrier-protein] reductase (NADPH) (n-C16:1), EC 1.3.1.10
   H+ + NADPH + Trans-3-cis-9-palmitoleoyl-[acyl-carrier protein] → Cis-hexadec-9-enoyl-[acyl-carrier protein] (n-C16:1) + NADP+  (cytosol)
   Genes: WP_058765313.1

58. Fatty-acyl-ACP hydrolase, EC 3.1.2.14
   H2O + Cis-tetradec-7-enoyl-[acyl-carrier protein] (n-C14:1) → Acyl carrier protein + H+ + Tetradecenoate (n-C14:1)  (cytosol)
   Genes: WP_074529286.1

59. Enoyl-[acyl-carrier-protein] reductase (NADPH) (n-C16:0), EC 1.3.1.10
   H+ + NADPH + Trans-Hexadec-2-enoyl-[acyl-carrier protein] → NADP+ + Palmitoyl-ACP (n-C16:0ACP)  (cytosol)
   Genes: WP_058765313.1

60. Enoyl-[acyl-carrier-protein] reductase (NADPH) (n-C14:0), EC 2.3.1.86
   H+ + NADPH + Trans-Tetradec-2-enoyl-[acyl-carrier protein] → Myristoyl-ACP (n-C14:0ACP) + NADP+  (cytosol)
   Genes: WP_058765313.1

61. Enoyl-[acyl-carrier-protein] reductase (NADPH) (n-C12:0), EC 2.3.1.86
   H+ + NADPH + Trans-Dodec-2-enoyl-[acyl-carrier protein] → Dodecanoyl-ACP (n-C12:0ACP) + NADP+  (cytosol)
   Genes: WP_058765313.1

62. Enoyl-[acyl-carrier-protein] reductase (NADPH) (n-C10:0), EC 2.3.1.86
   H+ + NADPH + Trans-Dec-2-enoyl-[acyl-carrier protein] → Decanoyl-ACP (n-C10:0ACP) + NADP+  (cytosol)
   Genes: WP_058765313.1

63. Trans-2-decenoyl-ACP isomerase
   Trans-Dec-2-enoyl-[acyl-carrier protein] ⇌ Cis-dec-3-enoyl-[acyl-carrier protein] (n-C10:1)  (cytosol)
   Genes: WP_058761548.1

64. 3-oxoacyl-[acyl-carrier-protein] synthase (n-C12:1), EC 2.3.1.41
   Cis-dec-3-enoyl-[acyl-carrier protein] (n-C10:1) + H+ + Malonyl-[acyl-carrier protein] → 3-oxo-cis-dodec-5-enoyl-[acyl-carrier protein] + Acyl carrier protein + CO2  (cytosol)
   Genes: WP_058761547.1 or WP_058773520.1 or WP_074528669.1

65. 3-oxoacyl-[acyl-carrier-protein] reductase (n-C12:1), EC 1.1.1.100
   3-oxo-cis-dodec-5-enoyl-[acyl-carrier protein] + H+ + NADPH → (R)-3-hydroxy-cis-dodec-5-enoyl-[acyl-carrier protein] + NADP+  (cytosol)
   Genes: WP_058768606.1 or WP_058777110.1 or WP_074528608.1 or WP_074528985.1 or WP_074529773.1

66. 3-hydroxyacyl-[acyl-carrier-protein] dehydratase (n-C12:1), EC 4.2.1.61
   (R)-3-hydroxy-cis-dodec-5-enoyl-[acyl-carrier protein] → H2O + Trans-3-cis-5-dodecenoyl-[acyl-carrier protein]  (cytosol)
   Genes: WP_058761548.1 or WP_058761990.1

67. Enoyl-[acyl-carrier-protein] reductase (NADH) (n-C12:1), EC 1.3.1.9
   H+ + NADH + Trans-3-cis-5-dodecenoyl-[acyl-carrier protein] → Cis-dodec-5-enoyl-[acyl-carrier protein] (n-C12:1) + NAD+  (cytosol)
   Genes: WP_058765313.1

68. 3-oxoacyl-[acyl-carrier-protein] synthase (n-C14:1), EC 2.3.1.41
   Cis-dodec-5-enoyl-[acyl-carrier protein] (n-C12:1) + H+ + Malonyl-[acyl-carrier protein] → 3-oxo-cis-myristol-7-eoyl-[acyl-carrier protein] + Acyl carrier protein + CO2  (cytosol)
   Genes: WP_058761547.1 or WP_058773520.1 or WP_074528669.1

69. 3-oxoacyl-[acyl-carrier-protein] reductase (n-C14:1), EC 1.1.1.100
   3-oxo-cis-myristol-7-eoyl-[acyl-carrier protein] + H+ + NADPH → (R)-3-hydroxy-cis-myristol-7-eoyl-[acyl-carrier protein] + NADP+  (cytosol)
   Genes: WP_058768606.1 or WP_058777110.1 or WP_074528608.1 or WP_074528985.1 or WP_074529773.1

70. 3-hydroxyacyl-[acyl-carrier-protein] dehydratase (n-C14:1), EC 4.2.1.61
   (R)-3-hydroxy-cis-myristol-7-eoyl-[acyl-carrier protein] → H2O + Trans-3-cis-7-myristoleoyl-[acyl-carrier protein]  (cytosol)
   Genes: WP_058761548.1 or WP_058761990.1

71. Enoyl-[acyl-carrier-protein] reductase (NADH) (n-C14:1), EC 1.3.1.9
   H+ + NADH + Trans-3-cis-7-myristoleoyl-[acyl-carrier protein] → NAD+ + Cis-tetradec-7-enoyl-[acyl-carrier protein] (n-C14:1)  (cytosol)
   Genes: WP_058765313.1

72. Enoyl-[acyl-carrier-protein] reductase (NADPH) (n-C14:1), EC 1.3.1.10
   H+ + NADPH + Trans-3-cis-7-myristoleoyl-[acyl-carrier protein] → NADP+ + Cis-tetradec-7-enoyl-[acyl-carrier protein] (n-C14:1)  (cytosol)
   Genes: WP_058765313.1

73. Enoyl-[acyl-carrier-protein] reductase (NADPH) (n-C12:1), EC 1.3.1.10
   H+ + NADPH + Trans-3-cis-5-dodecenoyl-[acyl-carrier protein] → Cis-dodec-5-enoyl-[acyl-carrier protein] (n-C12:1) + NADP+  (cytosol)
   Genes: WP_058765313.1

74. Enoyl-[acyl-carrier-protein] reductase (NADPH) (n-C8:0), EC 2.3.1.86
   H+ + NADPH + Trans-Oct-2-enoyl-[acyl-carrier protein] → NADP+ + Octanoyl-ACP (n-C8:0ACP)  (cytosol)
   Genes: WP_058765313.1

75. Enoyl-[acyl-carrier-protein] reductase (NADPH) (n-C6:0), EC 2.3.1.86
   H+ + NADPH + Trans-Hex-2-enoyl-[acyl-carrier protein] → Hexanoyl-ACP (n-C6:0ACP) + NADP+  (cytosol)
   Genes: WP_058765313.1

76. Enoyl-[acyl-carrier-protein] reductase (NADPH) (n-C4:0), EC 2.3.1.86
   But-2-enoyl-[acyl-carrier protein] + H+ + NADPH → Butyryl-ACP (n-C4:0ACP) + NADP+  (cytosol)
   Genes: WP_058765313.1

77. D-alanine-D-alanine ligase (reversible), EC 6.3.2.4
   2 D-Alanine + ATP ⇌ ADP + D-Alanyl-D-alanine + H+ + Phosphate  (cytosol)
   Genes: WP_074528719.1

78. UDP-N-acetylmuramoyl-L-alanyl-D-glutamyl-meso-2,6-diaminopimeloyl-D-alanyl-D-alanine synthetase, EC 6.3.2.10
   D-Alanyl-D-alanine + ATP + UDP-N-acetylmuramoyl-L-alanyl-D-gamma-glutamyl-meso-2,6-diaminopimelate → ADP + H+ + Phosphate + UDP-N-acetylmuramoyl-L-alanyl-D-glutamyl-meso-2,6-diaminopimeloyl-D-alanyl-D-alanine  (cytosol)
   Genes: WP_074528478.1

79. Phospho-N-acetylmuramoyl-pentapeptide-transferase (meso-2,6-diaminopimelate), EC 2.7.8.13
   Undecaprenyl phosphate + UDP-N-acetylmuramoyl-L-alanyl-D-glutamyl-meso-2,6-diaminopimeloyl-D-alanyl-D-alanine → Undecaprenyl-diphospho-N-acetylmuramoyl-L-alanyl-D-glutamyl-meso-2,6-diaminopimeloyl-D-alanyl-D-alanine + UMP  (cytosol)
   Genes: WP_058763639.1

80. UDP-N-acetylglucosamine-N-acetylmuramyl-(pentapeptide)pyrophosphoryl-undecaprenol N-acetylglucosamine transferase, EC 2.4.1.227
   UDP-N-acetyl-D-glucosamine + Undecaprenyl-diphospho-N-acetylmuramoyl-L-alanyl-D-glutamyl-meso-2,6-diaminopimeloyl-D-alanyl-D-alanine → H+ + Undecaprenyl-diphospho-N-acetylmuramoyl-(N-acetylglucosamine)-L-ala-D-glu-meso-2,6-diaminopimeloyl-D-ala-D-ala + UDP  (cytosol)
   Genes: WP_058763635.1

81. Ethanolamine ammonia-lyase, EC 4.3.1.7
   Ethanolamine → Acetaldehyde + Ammonium  (cytosol)
   Genes: WP_074528598.1 and WP_074528599.1

82. Fatty-acid-CoA ligase (decanoate transport via vectoral Co-A coupling)
   ATP [cytosol] + CoA [cytosol] + Decanoate (n-C10:0) [periplasm] + H+ [periplasm] → AMP [cytosol] + Decanoyl-CoA (n-C10:0CoA) [cytosol] + H+ [cytosol] + Diphosphate [cytosol]
   Genes: WP_058761050.1 or WP_058762373.1 or WP_058769171.1 or WP_074528441.1 or WP_074528900.1

83. Fatty-acid-CoA thioesterase (decanoate), EC 3.1.2.2
   Decanoyl-CoA (n-C10:0CoA) + H2O → CoA + Decanoate (n-C10:0) + H+  (cytosol)
   Genes: WP_058761136.1

84. Fatty-acid-CoA ligase (dodecanoate transport via vectoral Co-A coupling)
   ATP [cytosol] + CoA [cytosol] + Dodecanoate (n-C12:0) [periplasm] + H+ [periplasm] → AMP [cytosol] + Dodecanoyl-CoA (n-C12:0CoA) [cytosol] + H+ [cytosol] + Diphosphate [cytosol]
   Genes: WP_058761050.1 or WP_058762373.1 or WP_058769171.1 or WP_074528441.1 or WP_074528900.1

85. Fatty-acid-CoA thioesterase (dodecanoate), EC 3.1.2.2
   Dodecanoyl-CoA (n-C12:0CoA) + H2O → CoA + Dodecanoate (n-C12:0) + H+  (cytosol)
   Genes: WP_058761136.1

86. Fatty-acid-CoA ligase (tetradecanoate transport via vectoral Co-A coupling)
   ATP [cytosol] + CoA [cytosol] + H+ [periplasm] + Tetradecanoate (n-C14:0) [periplasm] → AMP [cytosol] + H+ [cytosol] + Diphosphate [cytosol] + Tetradecanoyl-CoA (n-C14:0CoA) [cytosol]
   Genes: WP_058761050.1 or WP_058762373.1 or WP_058769171.1 or WP_074528441.1 or WP_074528900.1

87. Fatty-acid-CoA thioesterase (tetradecanoate), EC 3.1.2.2
   H2O + Tetradecanoyl-CoA (n-C14:0CoA) → CoA + H+ + Tetradecanoate (n-C14:0)  (cytosol)
   Genes: WP_058761136.1 or WP_058766986.1

88. Fatty-acid-CoA ligase (tetradecenoate transport via vectoral Co-A coupling)
   ATP [cytosol] + CoA [cytosol] + H+ [periplasm] + Tetradecenoate (n-C14:1) [periplasm] → AMP [cytosol] + H+ [cytosol] + Diphosphate [cytosol] + Tetradecenoyl-CoA (n-C14:1CoA) [cytosol]
   Genes: WP_058761050.1 or WP_074528441.1 or WP_074528900.1

89. Fatty-acid-CoA thioesterase (tetradecenoate)
   H2O + Tetradecenoyl-CoA (n-C14:1CoA) → CoA + H+ + Tetradecenoate (n-C14:1)  (cytosol)
   Genes: WP_058761136.1

90. Fatty-acid-CoA ligase (hexadecanoate transport via vectoral Co-A coupling)
   ATP [cytosol] + CoA [cytosol] + H+ [periplasm] + Hexadecanoate (n-C16:0) [periplasm] → AMP [cytosol] + H+ [cytosol] + Palmitoyl-CoA (n-C16:0CoA) [cytosol] + Diphosphate [cytosol]
   Genes: WP_058761050.1 or WP_058762373.1 or WP_058769171.1 or WP_074528441.1 or WP_074528900.1

91. Fatty-acid-CoA thioesterase (hexadecanoate), EC 3.1.2.22
   H2O + Palmitoyl-CoA (n-C16:0CoA) → CoA + H+ + Hexadecanoate (n-C16:0)  (cytosol)
   Genes: WP_058761136.1 or WP_058766986.1

92. Fatty-acid-CoA ligase (hexadecenoate transport via vectoral Co-A coupling)
   ATP [cytosol] + CoA [cytosol] + H+ [periplasm] + Hexadecenoate (n-C16:1) [periplasm] → AMP [cytosol] + H+ [cytosol] + Hexadecenoyl-CoA (n-C16:1CoA) [cytosol] + Diphosphate [cytosol]
   Genes: WP_058761050.1 or WP_074528441.1 or WP_074528900.1

93. Fatty-acid-CoA thioesterase (hexadecenoate)
   H2O + Hexadecenoyl-CoA (n-C16:1CoA) → CoA + H+ + Hexadecenoate (n-C16:1)  (cytosol)
   Genes: WP_058761136.1 or WP_058766986.1

94. Fatty-acid-CoA ligase (octadecanoate transport via vectoral Co-A coupling)
   ATP [cytosol] + CoA [cytosol] + H+ [periplasm] + Octadecanoate (n-C18:0) [periplasm] → AMP [cytosol] + H+ [cytosol] + Diphosphate [cytosol] + Stearoyl-CoA (n-C18:0CoA) [cytosol]
   Genes: WP_058761050.1 or WP_074528441.1 or WP_074528900.1

95. Fatty-acid-CoA thioesterase (octadecanoate), EC 3.1.2.2
   H2O + Stearoyl-CoA (n-C18:0CoA) → CoA + H+ + Octadecanoate (n-C18:0)  (cytosol)
   Genes: WP_058761136.1

96. Fatty-acid-CoA ligase (octadecenoate transport via vectoral Co-A coupling)
   ATP [cytosol] + CoA [cytosol] + H+ [periplasm] + Octadecenoate (n-C18:1) [periplasm] → AMP [cytosol] + H+ [cytosol] + Octadecenoyl-CoA (n-C18:1CoA) [cytosol] + Diphosphate [cytosol]
   Genes: WP_058761050.1 or WP_074528441.1 or WP_074528900.1

97. Fatty-acid-CoA thioesterase (octadecenoate)
   H2O + Octadecenoyl-CoA (n-C18:1CoA) → CoA + H+ + Octadecenoate (n-C18:1)  (cytosol)
   Genes: WP_058761136.1

98. Fatty-acid-CoA ligase (hexanoate transport via vectoral Co-A coupling)
   ATP [cytosol] + CoA [cytosol] + H+ [periplasm] + Hexanoate (n-C6:0) [periplasm] → AMP [cytosol] + H+ [cytosol] + Hexanoyl-CoA (n-C6:0CoA) [cytosol] + Diphosphate [cytosol]
   Genes: WP_058761050.1 or WP_058762373.1 or WP_058769171.1 or WP_074528441.1 or WP_074528900.1

99. Fatty-acid-CoA thioesterase (hexanoate)
   H2O + Hexanoyl-CoA (n-C6:0CoA) → CoA + H+ + Hexanoate (n-C6:0)  (cytosol)
   Genes: WP_058761136.1

100. Fatty-acid-CoA ligase (octanoate transport via vectoral Co-A coupling)
   ATP [cytosol] + CoA [cytosol] + H+ [periplasm] + Octanoate (n-C8:0) [periplasm] → AMP [cytosol] + H+ [cytosol] + Octanoyl-CoA (n-C8:0CoA) [cytosol] + Diphosphate [cytosol]
   Genes: WP_058761050.1 or WP_058762373.1 or WP_058769171.1 or WP_074528441.1 or WP_074528900.1

101. Fatty-acid-CoA thioesterase (octanoate)
   H2O + Octanoyl-CoA (n-C8:0CoA) → CoA + H+ + Octanoate (n-C8:0)  (cytosol)
   Genes: WP_058761136.1

102. Glucosamine-1-phosphate N-acetyltransferase, EC 2.3.1.157
   Acetyl-CoA + D-Glucosamine 1-phosphate → N-Acetyl-D-glucosamine 1-phosphate + CoA + H+  (cytosol)
   Genes: WP_074529004.1

103. UDP-N-acetylglucosamine diphosphorylase, EC 2.7.7.23
   N-Acetyl-D-glucosamine 1-phosphate + H+ + UTP → Diphosphate + UDP-N-acetyl-D-glucosamine  (cytosol)
   Genes: WP_074529004.1

104. UDP-N-acetylglucosamine 1-carboxyvinyltransferase, EC 2.5.1.7
   Phosphoenolpyruvate + UDP-N-acetyl-D-glucosamine → Phosphate + UDP-N-acetyl-3-O-(1-carboxyvinyl)-D-glucosamine  (cytosol)
   Genes: WP_058761967.1

105. UDP-N-acetylenolpyruvoylglucosamine reductase, EC 1.3.1.98
   H+ + NADPH + UDP-N-acetyl-3-O-(1-carboxyvinyl)-D-glucosamine → NADP+ + UDP-N-acetylmuramate  (cytosol)
   Genes: WP_074528410.1

106. UDP-N-acetylmuramoyl-L-alanine synthetase, EC 6.3.2.8
   L-Alanine + ATP + UDP-N-acetylmuramate → ADP + H+ + Phosphate + UDP-N-acetylmuramoyl-L-alanine  (cytosol)
   Genes: WP_074528476.1

107. UDP-N-acetylmuramoyl-L-alanyl-D-glutamate synthetase, EC 6.3.2.9
   ATP + D-Glutamate + UDP-N-acetylmuramoyl-L-alanine → ADP + H+ + Phosphate + UDP-N-acetylmuramoyl-L-alanyl-D-glutamate  (cytosol)
   Genes: WP_074528477.1

108. UDP-N-acetylmuramoyl-L-alanyl-D-glutamyl-meso-2,6-diaminopimelate synthetase, EC 6.3.2.13
   Meso-2,6-Diaminoheptanedioate + ATP + UDP-N-acetylmuramoyl-L-alanyl-D-glutamate → ADP + H+ + Phosphate + UDP-N-acetylmuramoyl-L-alanyl-D-gamma-glutamyl-meso-2,6-diaminopimelate  (cytosol)
   Genes: WP_074528479.1

109. Glucose-1-phosphate thymidylyltransferase, EC 2.7.7.24
   DTTP + D-Glucose 1-phosphate + H+ → DTDPglucose + Diphosphate  (cytosol)
   Genes: WP_058761294.1 or WP_074529833.1

110. DTDPglucose 4,6-dehydratase, EC 4.2.1.46
   DTDPglucose → DTDP-4-dehydro-6-deoxy-D-glucose + H2O  (cytosol)
   Genes: WP_058761295.1 or WP_058761593.1 or WP_074528263.1 or WP_074528935.1

111. DTDP-4-dehydrorhamnose 3,5-epimerase, EC 5.1.3.13
   DTDP-4-dehydro-6-deoxy-D-glucose → DTDP-4-dehydro-6-deoxy-L-mannose  (cytosol)
   Genes: WP_074528261.1

112. DTDP-4-dehydrorhamnose reductase, EC 1.1.1.133
   DTDP-4-dehydro-6-deoxy-L-mannose + H+ + NADPH → DTDP-L-rhamnose + NADP+  (cytosol)
   Genes: WP_074528260.1 or WP_074529662.1

113. UTP-glucose-1-phosphate uridylyltransferase (irreversible), EC 2.7.7.9
   D-Glucose 1-phosphate + H+ + UTP → Diphosphate + UDPglucose  (cytosol)
   Genes: WP_058763173.1

114. UDPglucose 6-dehydrogenase, EC 1.1.1.22
   H2O + 2 NAD+ + UDPglucose → 3 H+ + 2 NADH + UDP-D-glucuronate  (cytosol)
   Genes: WP_058760446.1

115. Glutamine-fructose-6-phosphate transaminase, EC 2.6.1.16
   D-Fructose 6-phosphate + L-Glutamine → D-Glucosamine 6-phosphate + L-Glutamate  (cytosol)
   Genes: WP_058761375.1 or WP_081049666.1

116. Phosphoglucosamine mutase, EC 5.4.2.10
   D-Glucosamine 1-phosphate ⇌ D-Glucosamine 6-phosphate  (cytosol)
   Genes: WP_074529173.1 or WP_074529467.1

117. Glutamate racemase, EC 5.1.1.3
   D-Glutamate ⇌ L-Glutamate  (cytosol)
   Genes: WP_058793905.1

118. Myo-inositol 1-phosphatase, EC 3.1.3.25
   H2O + 1D-myo-Inositol 1-phosphate → Myo-Inositol + Phosphate  (cytosol)
   Genes: WP_058779228.1 or WP_074528407.1 or WP_074528591.1

119. Undecaprenyl-diphosphatase
   H2O + Undecaprenyl diphosphate → H+ + Phosphate + Undecaprenyl phosphate  (cytosol)
   Genes: WP_058768452.1 or WP_058777047.1

120. Undecaprenyl phosphate 4-amino-4-deoxy L-arabinose synthase
   Undecaprenyl phosphate + Uridine 5''-diphospho-{beta}-4-deoxy-4-amino-L-arabinose → Undecaprenyl phosphate-4-amino-4-deoxy-L-arabinose + UDP  (cytosol)
   Genes: WP_058760451.1

121. GDP-mannose phyrophosphatase, EC 3.6.1.21
   GDP-D-mannose + H2O → GMP + 2 H+ + D-Mannose 1-phosphate  (cytosol)
   Genes: WP_058760537.1

122. Mannose-1-phosphate guanylyltransferase (GDP), EC 2.7.7.22
   GDP + H+ + D-Mannose 1-phosphate → GDP-D-mannose + Phosphate  (cytosol)
   Genes: WP_074529154.1 or WP_074529323.1

Genes: WP_058761548.1, WP_058761990.1, WP_058768606.1, WP_058777110.1, WP_074528608.1, WP_074528985.1, WP_074529773.1, WP_058761547.1, WP_058764599.1, WP_058773520.1, WP_074528669.1, WP_074528671.1, WP_074528900.1, WP_074528987.1, WP_074528719.1, WP_058765313.1, WP_074528598.1, WP_074528599.1, WP_074529286.1, WP_058761136.1, WP_058766986.1, WP_058761050.1, WP_058762373.1, WP_058769171.1, WP_074528441.1, WP_074529004.1, WP_058761294.1, WP_074529833.1, WP_058763173.1, WP_058760537.1, WP_058761375.1, WP_081049666.1, WP_058793905.1, WP_074529154.1, WP_074529323.1, WP_058779228.1, WP_074528407.1, WP_074528591.1, WP_058763639.1, WP_074529173.1, WP_074529467.1, WP_074528261.1, WP_074528260.1, WP_074529662.1, WP_058761295.1, WP_058761593.1, WP_074528263.1, WP_074528935.1, WP_074528479.1, WP_058761967.1, WP_058763635.1, WP_074528477.1, WP_074528476.1, WP_074528410.1, WP_058768452.1, WP_058777047.1, WP_058760446.1, WP_074528478.1, WP_058760451.1

Subsystem: Cell Envelope Biosynthesis